A KEGG organism pathway
Organism: Watersipora subatra (red ripple bryozoan) (Eukaryotes > Animals > other Protostomes > Bryozoa)
Genes are placed on KEGG's reference pathway by orthology. The organism may not use every step.
Only part of this genome's gene assignments is listed here.

Interactions and regulation (reference wiring, genes placed by orthology):
- 137405431 [GNB1] activates 137387425 [RHOA].

Genes:
- 137387425: Ras homolog gene family, member A [K04513]
- 137405431: guanine nucleotide-binding protein G(I)/G(S)/G(T) subunit beta-1 [K04536]
- 137387280: guanine nucleotide-binding protein G(i) subunit alpha [K04630]
- 137393697: guanine nucleotide-binding protein G(s) subunit alpha [K04632]
- 137399950: guanine nucleotide-binding protein G(q) subunit alpha [K04634]
- 137403991: adiponectin receptor [K07297]

This pathway is Hormone signaling - Watersipora subatra (red ripple bryozoan).
KEGG pathway wsb04081
Class: Environmental Information Processing > Signaling molecules and interaction
